Organism: Candidatus Promineifilum breve Cfx-K, genome GCF_900066015.1 (Chloroflexota); 5 of 8 orthologous groups of one pathway present.

- UbiE, Ubiquinone/menaquinone biosynthesis C-methylase UbiE/MenG (COG2226): CFX0092_RS00035 (WP_157912767.1, 271 aa), CFX0092_RS00180 (WP_095041595.1, 253 aa), CFX0092_RS00240 (WP_095041607.1, 222 aa), CFX0092_RS00805 (WP_095041712.1, 277 aa), CFX0092_RS01090 (WP_095041764.1, 267 aa), CFX0092_RS01845 (WP_095041899.1, 295 aa), CFX0092_RS02395 (WP_095041996.1, 210 aa), CFX0092_RS02870 (WP_095042079.1, 274 aa), CFX0092_RS03415 (WP_095042185.1, 231 aa), CFX0092_RS03615 (WP_197699869.1, 214 aa), CFX0092_RS05095 (WP_095042487.1, 272 aa), CFX0092_RS05915 (WP_095042637.1, 203 aa), CFX0092_RS08325 (WP_095043081.1, 292 aa), CFX0092_RS08725 (WP_095043156.1, 282 aa), CFX0092_RS08875 (WP_095043183.1, 267 aa), CFX0092_RS09345 (WP_095043270.1, 236 aa), CFX0092_RS09755 (WP_157913042.1, 298 aa), CFX0092_RS10685 (WP_095043517.1, 265 aa), CFX0092_RS10700 (WP_095043520.1, 230 aa), CFX0092_RS10890 (WP_157913078.1, 266 aa), CFX0092_RS10980 (WP_095043573.1, 238 aa), CFX0092_RS13355 (WP_157913158.1, 256 aa), CFX0092_RS14175 (WP_095044167.1, 220 aa), CFX0092_RS15205 (WP_095044361.1, 282 aa), CFX0092_RS16065 (WP_157913239.1, 289 aa), CFX0092_RS19950 (WP_095045420.1, 246 aa)
- CypX, Cytochrome P450 (COG2124; EC 1.14.14.46): CFX0092_RS03925 (WP_157912886.1, 440 aa), CFX0092_RS05035 (WP_095042475.1, 450 aa), CFX0092_RS13875 (WP_157913175.1, 410 aa), CFX0092_RS18425 (WP_095045131.1, 447 aa), CFX0092_RS19400 (WP_095045317.1, 446 aa)
  a C2-C8-saturated long-chain fatty acyl-[ACP] + 2 reduced [flavodoxin] + 3 O2 = 6-carboxyhexanoyl-[ACP] + a fatty aldehyde + 2 oxidized [flavodoxin] + 3 H2O + 3 H(+)
- BioF, 7-keto-8-aminopelargonate synthetase (COG0156; EC 2.3.1.47): CFX0092_RS04745 (WP_095042425.1, 395 aa)
  6-carboxyhexanoyl-[ACP] + L-alanine + H(+) = (8S)-8-amino-7-oxononanoate + holo-[ACP] + CO2
- BioA, Adenosylmethionine-8-amino-7-oxononanoate aminotransferase (COG0161; EC 2.6.1.62): CFX0092_RS02985 (WP_095042102.1, 440 aa)
  (8S)-8-amino-7-oxononanoate + S-adenosyl-L-methionine = S-adenosyl-4-methylsulfanyl-2-oxobutanoate + (7R,8S)-7,8-diammoniononanoate
- BirA2, Biotin-protein ligase (COG0340; EC 6.3.4.15): CFX0092_RS10720 (WP_095043524.1, 279 aa)
  biotin + L-lysyl-[protein] + ATP = N(6)-biotinyl-L-lysyl-[protein] + AMP + diphosphate + H(+)
Not found in this genome: BioW (COG1424), BioD (COG0132), BioB (COG0502)

Pathway or system: Biotin biosynthesis.
